Amino acid metabolism > degradation > branched-chain amino acid > branched-chain alpha-keto acid dehydrogenase complex > E1 2-oxoisovalerate dehydrogenase subcomplex > subunit alpha
Schrenkiella parvula, MapMan bin assignment (PLAZA 5.0)

Identifier: 4.2.7.2.1.1
Parent bin: Amino acid metabolism > degradation > branched-chain amino acid > branched-chain alpha-keto acid dehydrogenase complex > E1 2-oxoisovalerate dehydrogenase subcomplex

Genes assigned to this bin (2):
- Sp1g18950
- Sp6g34020
